Succinyl-CoA degradation in Otolemur garnettii

Class: Ketone metabolism. Proteins placed by automatic annotation (unreviewed entries).

Sub-pathway: acetoacetyl-CoA from succinyl-CoA
Step 1 of 1: 3-oxoacid CoA-transferase (EC 2.8.3.5). Genes: ENSOGAG00000009909.2 (H0X1J1)
  a 3-oxo acid + succinyl-CoA = a 3-oxoacyl-CoA + succinate [RHEA:24564]
  acetoacetate + succinyl-CoA = acetoacetyl-CoA + succinate [RHEA:25480]
